A KEGG organism pathway
Organism: Molossus molossus (Pallas's mastiff bat) (Eukaryotes > Animals > Mammals > Chiroptera)
Genes are placed on KEGG's reference pathway by orthology. The organism may not use every step.

## Interactions and regulation (reference wiring, genes placed by orthology)
* The complex of NOTCH3 + JAG1 induces expression of CCND1.
* APLN/APELA activates APLNR.
* APLN/APELA represses expression of TGFBR1 and SERPINE1.
* APLNR binds GNAI2 group (GNAI2, GNAI1, GNAI3, GNB1, GNB2, GNB3, GNB4, GNB5, GNG2, GNG3, GNG4, GNG5, GNG7, GNG8, GNG10, GNG11, GNG12, GNG14, GNG13, GNGT1, GNGT2, 118638371 [GNG5], 118621254 [GNG10]), GNAQ group (GNAQ, GNB1, GNB2, GNB3, GNB4, GNB5, GNG2, GNG3, GNG4, GNG5, GNG7, GNG8, GNG10, GNG11, GNG12, GNG14, GNG13, GNGT1, GNGT2, 118638371 [GNG5], 118621254 [GNG10]) and GNA13 group (GNA13, GNB1, GNB2, GNB3, GNB4, GNB5, GNG2, GNG3, GNG4, GNG5, GNG7, GNG8, GNG10, GNG11, GNG12, GNG14, GNG13, GNGT1, GNGT2, 118638371 [GNG5], 118621254 [GNG10]).
* APLNR indirectly induces expression of PIK3C3/PIK3R4.
* GNAI2 group activates PIK3CG/PIK3R6/PIK3R5 and PRKCE.
* GNAI2 group inhibits ADCY1 group (ADCY1, ADCY2, ADCY3, ADCY4, ADCY5, ADCY6, ADCY7, ADCY8, ADCY9, ADCY10, 118621363 [ADCY10]).
* PRKCE activates HRAS group (HRAS, KRAS, NRAS, RRAS2, MRAS), SLC9A1 and MYLK group (MYLK, MYLK2, MYLK4, MYLK3).
* MYLK group activates MYL2/MYL3/MYL4 by phosphorylation.
* HRAS group activates RAF1.
* RAF1 activates MAP2K1/MAP2K2 by phosphorylation.
* MAP2K1/MAP2K2 activates MAPK1/MAPK3 by phosphorylation.
* MAPK1/MAPK3 activates RPS6KB1/RPS6KB2 by phosphorylation.
* MAPK1/MAPK3 activates SLC9A1.
* RPS6KB1/RPS6KB2 activates RPS6 group (RPS6, 118632909 [RP-S6e], 118634553 [RP-S6e], 118641681 [RP-S6e], 118642003 [RP-S6e]).
* ADCY1 group activates 3',5'-Cyclic AMP.
* 3',5'-Cyclic AMP activates PRKACB/PRKACA.
* PRKACB/PRKACA activates LIPE by phosphorylation.
* PIK3CG/PIK3R6/PIK3R5 acts indirectly on AKT3 group (AKT3, AKT1, AKT2, 118619617 [AKT]) (phosphorylation).
* AKT3 group activates NOS1/NOS2/NOS3, MAPK1/MAPK3 and PDE3B by phosphorylation.
* AKT3 group indirectly activates MTOR.
* NOS1/NOS2/NOS3 activates Nitric oxide.
* MTOR activates RPS6KB1/RPS6KB2 by phosphorylation.
* MAPK1/MAPK3 activates RPS6KB1/RPS6KB2.
* MAPK1/MAPK3 induces expression of EGR1 and JAG1.
* JAG1 binds NOTCH3.
* EGR1 induces expression of SPP1.
* PDE3B inhibits 3',5'-Cyclic AMP.
* GNAQ group activates PRKAA2 group (PRKAA2, PRKAA1, PRKAB1, PRKAB2, PRKAG2, PRKAG1, PRKAG3), HRAS group and PLCB1 group (PLCB1, PLCB4, PLCB3, PLCB2).
* PLCB1 group activates D-myo-Inositol 1,4,5-trisphosphate and Diacylglycerol.
* Diacylglycerol activates PRKCE.
* D-myo-Inositol 1,4,5-trisphosphate activates ITPR1/ITPR2/ITPR3 and RYR1/RYR2/RYR3.
* RYR1/RYR2/RYR3 activates Calcium cation.
* Calcium cation activates CALML4 group (CALML4, CALM1, CALML6, CALM2, CALM3, 118640095 [CALM], 118619605 [CALM], 118627560 [CALM], 118628169 [CALM], 118636313 [CALM], 118631897 [CALM]).
* CALML4 group activates MYLK group and NOS1/NOS2/NOS3.
* PRKAA2 group induces expression of PLIN1.
* PRKAA2 group indirectly induces expression of PPARGC1A and KLF2.
* PRKAA2 group indirectly represses expression of SPHK1/SPHK2.
* PPARGC1A induces expression of UCP1, NRF1 and TFAM.
* KLF2 induces expression of NOS1/NOS2/NOS3.
* SPHK1/SPHK2 activates Sphingosine 1-phosphate.
* PIK3C3/PIK3R4 binds BECN2/BECN1.
* BECN2/BECN1 activates MAP1LC3C/MAP1LC3A/MAP1LC3B.
* GNA13 group indirectly activates CAMK4.
* CAMK4 inhibits HDAC5/HDAC4 by phosphorylation.
* HDAC5/HDAC4 represses expression of MEF2A group (MEF2A, MEF2C, MEF2D, 118615899 [MEF2B]).
* MEF2A group induces expression of KLF2.
* TGFBR1 activates SMAD2/SMAD3.
* SMAD2/SMAD3 binds SMAD4.
* SERPINE1 inhibits PLAT.
* PLAT inhibits Fibrin.
* The complex of SMAD4 + SMAD2/SMAD3 induces expression of SPHK1/SPHK2, ACTA2 and CCN2.
* The complex of SMAD4 + SMAD2/SMAD3 represses expression of CDH1.
* AGTR1 activates SERPINE1.

## Genes
* ADCY1 (118620164): adenylate cyclase type 1 [K08041; EC 4.6.1.1]
* ADCY2 (118642779): adenylate cyclase type 2 [K08042; EC 4.6.1.1]
* ADCY3 (118630645): adenylate cyclase type 3 [K08043; EC 4.6.1.1]
* ADCY4 (118631458): adenylate cyclase type 4 [K08044; EC 4.6.1.1]
* ADCY5 (118617134): adenylate cyclase type 5 isoform X1 [K08045; EC 4.6.1.1]
* ADCY6 (118623920): adenylate cyclase type 6 isoform X1 [K08046; EC 4.6.1.1]
* ADCY7 (118639510): adenylate cyclase type 7 isoform X1 [K08047; EC 4.6.1.1]
* ADCY8 (118631528): adenylate cyclase type 8 isoform X1 [K08048; EC 4.6.1.1]
* ADCY9 (118642221): adenylate cyclase type 9 [K08049; EC 4.6.1.1]
* 118621363: LOW QUALITY PROTEIN: adenylate cyclase type 10-like [K11265; EC 4.6.1.1]
* ADCY10 (118637012): adenylate cyclase type 10 [K11265; EC 4.6.1.1]
* PRKACB (118626166): cAMP-dependent protein kinase catalytic subunit beta isoform X1 [K04345; EC 2.7.11.11]
* PRKACA (118615793): cAMP-dependent protein kinase catalytic subunit alpha [K04345; EC 2.7.11.11]
* LIPE (118639408): hormone-sensitive lipase isoform X1 [K07188; EC 3.1.1.79]
* APLN (118635252): apelin [K05225]
* APELA (118643585): apelin receptor early endogenous ligand [K25355]
* APLNR (118628879): apelin receptor [K04174]
* GNAI2 (118632994): guanine nucleotide-binding protein G(i) subunit alpha-2 [K04630]
* GNAI1 (118620140): guanine nucleotide-binding protein G(i) subunit alpha-1 [K04630]
* GNAI3 (118637975): guanine nucleotide-binding protein G(i) subunit alpha [K04630]
* GNB1 (118643409): guanine nucleotide-binding protein G(I)/G(S)/G(T) subunit beta-1 [K04536]
* GNB2 (118641555): guanine nucleotide-binding protein G(I)/G(S)/G(T) subunit beta-2 [K04537]
* GNB3 (118624402): guanine nucleotide-binding protein G(I)/G(S)/G(T) subunit beta-3 [K07825]
* GNB4 (118616885): guanine nucleotide-binding protein subunit beta-4 [K04538]
* GNB5 (118617165): guanine nucleotide-binding protein subunit beta-5 isoform X1 [K04539]
* GNG2 (118629739): guanine nucleotide-binding protein G(I)/G(S)/G(O) subunit gamma-2 [K07826]
* GNG3 (118627522): guanine nucleotide-binding protein G(I)/G(S)/G(O) subunit gamma-3 [K04540]
* GNG4 (118640651): guanine nucleotide-binding protein G(I)/G(S)/G(O) subunit gamma-4 [K04541]
* GNG5 (118626418): guanine nucleotide-binding protein G(I)/G(S)/G(O) subunit gamma-5 [K04542]
* 118638371: guanine nucleotide-binding protein G(I)/G(S)/G(O) subunit gamma-5-like [K04542]
* GNG7 (118615888): guanine nucleotide-binding protein G(I)/G(S)/G(O) subunit gamma-7 [K04543]
* GNG8 (118639405): guanine nucleotide-binding protein G(I)/G(S)/G(O) subunit gamma-8 [K04544]
* 118621254: guanine nucleotide-binding protein G(I)/G(S)/G(O) subunit gamma-10-like [K04545]
* GNG10 (118629801): guanine nucleotide-binding protein G(I)/G(S)/G(O) subunit gamma-10 [K04545]
* GNG11 (118619968): guanine nucleotide-binding protein G(I)/G(S)/G(O) subunit gamma-11 [K04546]
* GNG12 (118626713): guanine nucleotide-binding protein G(I)/G(S)/G(O) subunit gamma-12 [K04347]
* GNG14 (118616113): putative guanine nucleotide-binding protein G(I)/G(S)/G(O) subunit gamma-14 [K04347]
* GNG13 (118642671): guanine nucleotide-binding protein G(I)/G(S)/G(O) subunit gamma-13 [K04547]
* GNGT1 (118620007): guanine nucleotide-binding protein G(T) subunit gamma-T1 [K04548]
* GNGT2 (118634527): guanine nucleotide-binding protein G(I)/G(S)/G(O) subunit gamma-T2 [K04549]
* GNAQ (118629502): guanine nucleotide-binding protein G(q) subunit alpha isoform X1 [K04634]
* PLCB1 (118618293): 1-phosphatidylinositol 4,5-bisphosphate phosphodiesterase beta-1 [K05858; EC 3.1.4.11]
* PLCB4 (118618784): 1-phosphatidylinositol 4,5-bisphosphate phosphodiesterase beta-4 [K05858; EC 3.1.4.11]
* PLCB3 (118628278): 1-phosphatidylinositol 4,5-bisphosphate phosphodiesterase beta-3 [K05858; EC 3.1.4.11]
* PLCB2 (118632151): 1-phosphatidylinositol 4,5-bisphosphate phosphodiesterase beta-2 [K05858; EC 3.1.4.11]
* ITPR1 (118632878): inositol 1,4,5-trisphosphate receptor type 1 isoform X1 [K04958]
* ITPR2 (118623451): inositol 1,4,5-trisphosphate receptor type 2 isoform X1 [K04959]
* ITPR3 (118621173): inositol 1,4,5-trisphosphate receptor type 3 [K04960]
* RYR1 (118639622): ryanodine receptor 1 isoform X1 [K04961]
* RYR2 (118640735): ryanodine receptor 2 [K04962]
* RYR3 (118620123): ryanodine receptor 3 [K04963]
* 118640095: calmodulin-like [K02183]
* CALML4 (118640172): LOW QUALITY PROTEIN: calmodulin-like protein 4 [K02183]
* CALM1 (118617946): calmodulin-1 [K02183]
* 118619605: calmodulin-1 [K02183]
* 118627560: calmodulin-like [K02183]
* 118628169: calmodulin-1-like [K02183]
* 118636313: calmodulin-1-like [K02183]
* CALML6 (118643424): calmodulin-like protein 6 [K02183]
* CALM2 (118630484): calmodulin-2 [K02183]
* CALM3 (118638252): calmodulin-3 [K02183]
* 118631897: calmodulin-like protein 3 [K02183]
* NOS1 (118639832): nitric oxide synthase, brain isoform X1 [K13240; EC 1.14.13.39]
* NOS2 (118634857): nitric oxide synthase, inducible [K13241; EC 1.14.13.39]
* NOS3 (118620067): nitric oxide synthase, endothelial isoform X1 [K13242; EC 1.14.13.39]
* PRKCE (118630650): protein kinase C epsilon type isoform X1 [K18050; EC 2.7.11.13]
* SLC9A1 (118626285): sodium/hydrogen exchanger 1 [K05742]
* SLC8A3 (118635452): sodium/calcium exchanger 3 isoform X1 [K05849]
* SLC8A2 (118638710): sodium/calcium exchanger 2 isoform X1 [K05849]
* MYLK (118617212): myosin light chain kinase, smooth muscle isoform X1 [K00907; EC 2.7.11.18]
* MYLK2 (118618547): myosin light chain kinase 2, skeletal/cardiac muscle [K00907; EC 2.7.11.18]
* MYLK4 (118626541): myosin light chain kinase family member 4 isoform X1 [K00907; EC 2.7.11.18]
* MYLK3 (118639281): myosin light chain kinase 3 [K00907; EC 2.7.11.18]
* MYL2 (118640015): myosin regulatory light chain 2, ventricular/cardiac muscle isoform [K10351]
* MYL3 (118633240): myosin light chain 3 [K12749]
* MYL4 (118634328): myosin light chain 4 isoform X1 [K12750]
* HRAS (118643162): GTPase HRas isoform X1 [K02833]
* KRAS (118624619): GTPase KRas isoform X1 [K07827]
* NRAS (118637822): GTPase NRas [K07828]
* RRAS2 (118628014): ras-related protein R-Ras2 [K07830]
* MRAS (118633604): ras-related protein M-Ras [K07831]
* RAF1 (118633343): RAF proto-oncogene serine/threonine-protein kinase isoform X1 [K04366; EC 2.7.11.1]
* MAP2K1 (118628434): dual specificity mitogen-activated protein kinase kinase 1 [K04368; EC 2.7.12.2]
* MAP2K2 (118615385): dual specificity mitogen-activated protein kinase kinase 2 [K04369; EC 2.7.12.2]
* MAPK1 (118640210): mitogen-activated protein kinase 1 [K04371; EC 2.7.11.24]
* MAPK3 (118642307): mitogen-activated protein kinase 3 isoform X1 [K04371; EC 2.7.11.24]
* RPS6KB1 (118634239): ribosomal protein S6 kinase beta-1 isoform X1 [K04688; EC 2.7.11.1]
* RPS6KB2 (118627654): ribosomal protein S6 kinase beta-2 isoform X1 [K04688; EC 2.7.11.1]
* 118632909: 40S ribosomal protein S6-like [K02991]
* 118634553: 40S ribosomal protein S6-like [K02991]
* 118641681: 40S ribosomal protein S6-like [K02991]
* 118642003: 40S ribosomal protein S6-like [K02991]
* RPS6 (118629558): 40S ribosomal protein S6 [K02991]
* PIK3CG (118619840): phosphatidylinositol 4,5-bisphosphate 3-kinase catalytic subunit gamma isoform isoform X1 [K21289; EC 2.7.1.153]
* PIK3R6 (118634593): phosphoinositide 3-kinase regulatory subunit 6 [K21290]
* PIK3R5 (118634929): phosphoinositide 3-kinase regulatory subunit 5 [K21290]
* AKT3 (118640620): RAC-gamma serine/threonine-protein kinase isoform X1 [K04456; EC 2.7.11.1]
* 118619617: LOW QUALITY PROTEIN: RAC-alpha serine/threonine-protein kinase-like [K04456; EC 2.7.11.1]
* AKT1 (118630299): RAC-alpha serine/threonine-protein kinase [K04456; EC 2.7.11.1]
* AKT2 (118638405): RAC-beta serine/threonine-protein kinase isoform X1 [K04456; EC 2.7.11.1]
* MTOR (118627075): serine/threonine-protein kinase mTOR isoform X1 [K07203; EC 2.7.11.1]
* EGR1 (118615352): early growth response protein 1 [K09203]
* SPP1 (118639020): osteopontin [K06250]
* JAG1 (118618635): protein jagged-1 [K06052]
* NOTCH3 (118616134): neurogenic locus notch homolog protein 3 [K20995]
* CCND1 (118628257): G1/S-specific cyclin-D1 [K04503]
* PDE3B (118627525): cGMP-inhibited 3',5'-cyclic phosphodiesterase B isoform X1 [K13296; EC 3.1.4.17]
* PIK3C3 (118618488): phosphatidylinositol 3-kinase catalytic subunit type 3 [K00914; EC 2.7.1.137]
* PIK3R4 (118633009): phosphoinositide 3-kinase regulatory subunit 4 isoform X1 [K08333; EC 2.7.11.1]
* BECN2 (118640494): beclin-2 [K08334]
* BECN1 (118634172): beclin-1 [K08334]
* MAP1LC3C (118640747): microtubule-associated proteins 1A/1B light chain 3C [K10435]
* MAP1LC3A (118618750): microtubule-associated proteins 1A/1B light chain 3A [K10435]
* MAP1LC3B (118638990): microtubule-associated proteins 1A/1B light chain 3B [K10435]
* PRKAA2 (118626404): 5'-AMP-activated protein kinase catalytic subunit alpha-2 [K07198; EC 2.7.11.31]
* PRKAA1 (118641812): 5'-AMP-activated protein kinase catalytic subunit alpha-1 isoform X1 [K07198; EC 2.7.11.31]
* PRKAB1 (118640238): 5'-AMP-activated protein kinase subunit beta-1 [K07199]
* PRKAB2 (118637324): 5'-AMP-activated protein kinase subunit beta-2 isoform X1 [K07199]
* PRKAG2 (118619752): 5'-AMP-activated protein kinase subunit gamma-2 isoform X1 [K07200]
* PRKAG1 (118624156): 5'-AMP-activated protein kinase subunit gamma-1 isoform X1 [K07200]
* PRKAG3 (118625416): 5'-AMP-activated protein kinase subunit gamma-3 [K07200]
* PLIN1 (118640966): perilipin-1 [K08768]
* PPARGC1A (118643267): peroxisome proliferator-activated receptor gamma coactivator 1-alpha [K07202]
* UCP1 (118615922): mitochondrial brown fat uncoupling protein 1 isoform X1 [K08769]
* NRF1 (118619788): nuclear respiratory factor 1 isoform X1 [K11831]
* TFAM (118632528): transcription factor A, mitochondrial [K11830]
* KLF2 (118616059): Krueppel-like factor 2 [K17845]
* SPHK1 (118634564): sphingosine kinase 1 isoform X1 [K04718; EC 2.7.1.91]
* SPHK2 (118638266): sphingosine kinase 2 isoform X1 [K04718; EC 2.7.1.91]
* GNA13 (118633864): guanine nucleotide-binding protein subunit alpha-13 [K04639]
* CAMK4 (118641608): calcium/calmodulin-dependent protein kinase type IV [K05869; EC 2.7.11.17]
* HDAC5 (118633816): histone deacetylase 5 isoform X1 [K11406; EC 3.5.1.98]
* HDAC4 (118625264): histone deacetylase 4 [K11406; EC 3.5.1.98]
* MEF2A (118641005): myocyte-specific enhancer factor 2A isoform X1 [K09260]
* 118615899: myocyte-specific enhancer factor 2B-like [K09261]
* MEF2C (118642231): myocyte-specific enhancer factor 2C isoform X1 [K04454]
* MEF2D (118637029): myocyte-specific enhancer factor 2D isoform X1 [K09262]
* TGFBR1 (118629403): TGF-beta receptor type-1 [K04674; EC 2.7.11.30]
* SMAD2 (118618734): mothers against decapentaplegic homolog 2 isoform X1 [K04500]
* SMAD3 (118638472): mothers against decapentaplegic homolog 3 [K23605]
* SMAD4 (118618177): mothers against decapentaplegic homolog 4 isoform X1 [K04501]
* ACTA2 (118632300): actin, aortic smooth muscle [K12313]
* CDH1 (118639271): cadherin-1 [K05689]
* CCN2 (118621095): CCN family member 2 [K06827]
* AGTR1 (118617533): type-1 angiotensin II receptor [K04166]
* SERPINE1 (118642598): plasminogen activator inhibitor 1 isoform X1 [K03982]
* PLAT (118622551): tissue-type plasminogen activator [K01343; EC 3.4.21.68]

The pathway described above: Apelin signaling pathway - Molossus molossus (Pallas's mastiff bat)
KEGG pathway mmf04371
Class: Environmental Information Processing > Signal transduction
